RNA polymerase - Rhodopseudomonas palustris BisB18
KEGG pathway rpc03020
Organism: Rhodopseudomonas palustris BisB18 (Prokaryotes > Bacteria > Alphaproteobacteria > Rhodopseudomonas)
Projected from a reference pathway through KEGG orthologs, so not all of it need apply to this organism.
Class: Genetic Information Processing > Transcription

Genes:
* RPC_3458: DNA-directed RNA polymerase, beta subunit [K03043; EC 2.7.7.6]
* RPC_3457: DNA-directed RNA polymerase, subunit beta-prime [K03046; EC 2.7.7.6]
* RPC_3424: DNA-directed RNA polymerase, alpha subunit [K03040; EC 2.7.7.6]
* RPC_2634: DNA-directed RNA polymerase, omega subunit [K03060; EC 2.7.7.6]
